Regulon: C.cajan_22559 targets
Species: Cajanus cajan
Database: PlantRegMap
Method: promoter scan with the factor's binding motif, no further support

Genes with the motif in their promoter (1483):
C.cajan_06701, C.cajan_31437, C.cajan_14065, C.cajan_20405, C.cajan_48499, C.cajan_41439, C.cajan_12601, C.cajan_22478, C.cajan_01319, C.cajan_05682, C.cajan_17604, C.cajan_00599, C.cajan_06598, C.cajan_06567, C.cajan_45806, C.cajan_46025, C.cajan_16311, C.cajan_19755, C.cajan_20515, C.cajan_32783, C.cajan_05687, C.cajan_10417, C.cajan_17790, C.cajan_32188, C.cajan_25482,
C.cajan_36377, C.cajan_18598, C.cajan_19218, C.cajan_09786, C.cajan_08282, C.cajan_03608, C.cajan_16451, C.cajan_10635, C.cajan_00187, C.cajan_23292, C.cajan_11901, C.cajan_19377, C.cajan_12088, C.cajan_07122, C.cajan_15072, C.cajan_39405, C.cajan_24178, C.cajan_26839, C.cajan_02710, C.cajan_23093, C.cajan_12812, C.cajan_19463, C.cajan_32567, C.cajan_05461, C.cajan_33404,
C.cajan_00965, C.cajan_10865, C.cajan_00689, C.cajan_46692, C.cajan_41189, C.cajan_27629, C.cajan_42756, C.cajan_09770, C.cajan_05170, C.cajan_05575, C.cajan_25997, C.cajan_29430, C.cajan_21173, C.cajan_43148, C.cajan_07971, C.cajan_09022, C.cajan_26461, C.cajan_32077, C.cajan_15210, C.cajan_00741, C.cajan_05847, C.cajan_09195, C.cajan_23742, C.cajan_03605, C.cajan_41980,
C.cajan_09488, C.cajan_02765, C.cajan_10901, C.cajan_33237, C.cajan_29159, C.cajan_07409, C.cajan_07864, C.cajan_39709, C.cajan_26133, C.cajan_18073, C.cajan_18115, C.cajan_32384, C.cajan_36259, C.cajan_21776, C.cajan_30924, C.cajan_26923, C.cajan_18767, C.cajan_23233, C.cajan_31389, C.cajan_30568, C.cajan_43235, C.cajan_29396, C.cajan_36838, C.cajan_14145, C.cajan_10361,
C.cajan_22149, C.cajan_05770, C.cajan_19677, C.cajan_23336, C.cajan_19687, C.cajan_07309, C.cajan_40808, C.cajan_31659, C.cajan_13512, C.cajan_00587, C.cajan_04274, C.cajan_31587, C.cajan_17235, C.cajan_03629, C.cajan_43653, C.cajan_36792, C.cajan_28478, C.cajan_16163, C.cajan_27522, C.cajan_09794, C.cajan_16463, C.cajan_17777, C.cajan_11442, C.cajan_25865, C.cajan_01596,
C.cajan_03684, C.cajan_39851, C.cajan_29731, C.cajan_32849, C.cajan_26405, C.cajan_05024, C.cajan_20564, C.cajan_36127, C.cajan_13103, C.cajan_22984, C.cajan_17910, C.cajan_39782, C.cajan_06259, C.cajan_24685, C.cajan_09294, C.cajan_22667, C.cajan_12898, C.cajan_18775, C.cajan_32372, C.cajan_01746, C.cajan_46356, C.cajan_40102, C.cajan_23198, C.cajan_30597, C.cajan_01354,
C.cajan_05335, C.cajan_03156, C.cajan_43636, C.cajan_19275, C.cajan_01393, C.cajan_38583, C.cajan_19064, C.cajan_37281, C.cajan_03335, C.cajan_34340, C.cajan_25520, C.cajan_08453, C.cajan_20071, C.cajan_22661, C.cajan_28853, C.cajan_42207, C.cajan_11730, C.cajan_01844, C.cajan_19827, C.cajan_07936, C.cajan_23007, C.cajan_07099, C.cajan_45106, C.cajan_13961, C.cajan_34550,
C.cajan_31495, C.cajan_28089, C.cajan_12460, C.cajan_36025, C.cajan_39068, C.cajan_07055, C.cajan_05598, C.cajan_21799, C.cajan_16002, C.cajan_36151, C.cajan_28593, C.cajan_32964, C.cajan_24293, C.cajan_03457, C.cajan_13472, C.cajan_05379, C.cajan_29977, C.cajan_17935, C.cajan_06981, C.cajan_09189, C.cajan_07850, C.cajan_47054, C.cajan_29238, C.cajan_35656, C.cajan_47227,
C.cajan_13185, C.cajan_07410, C.cajan_29061, C.cajan_36693, C.cajan_06801, C.cajan_13937, C.cajan_15728, C.cajan_06964, C.cajan_16612, C.cajan_28065, C.cajan_09968, C.cajan_41571, C.cajan_19378, C.cajan_03276, C.cajan_24577, C.cajan_28154, C.cajan_28829, C.cajan_25414, C.cajan_43385, C.cajan_29771, C.cajan_12348, C.cajan_11692, C.cajan_25360, C.cajan_32171, C.cajan_42065,
C.cajan_02061, C.cajan_20190, C.cajan_44169, C.cajan_25016, C.cajan_27692, C.cajan_01771, C.cajan_18914, C.cajan_13134, C.cajan_30922, C.cajan_21638, C.cajan_21253, C.cajan_40379, C.cajan_27765, C.cajan_22327, C.cajan_17598, C.cajan_10797, C.cajan_31545, C.cajan_16456, C.cajan_38411, C.cajan_41523, C.cajan_27191, C.cajan_39073, C.cajan_24829, C.cajan_06251, C.cajan_24260,
C.cajan_22087, C.cajan_11264, C.cajan_29597, C.cajan_28799, C.cajan_43480, C.cajan_12320, C.cajan_12808, C.cajan_05123, C.cajan_13463, C.cajan_29757, C.cajan_42375, C.cajan_14345, C.cajan_32115, C.cajan_20381, C.cajan_43903, C.cajan_18911, C.cajan_16763, C.cajan_38099, C.cajan_21259, C.cajan_26985, C.cajan_01459, C.cajan_30219, C.cajan_17708, C.cajan_27927, C.cajan_35548,
C.cajan_17664, C.cajan_31846, C.cajan_18237, C.cajan_09410, C.cajan_33112, C.cajan_26127, C.cajan_41604, C.cajan_04372, C.cajan_00329, C.cajan_11661, C.cajan_29952, C.cajan_09928, C.cajan_19980, C.cajan_22383, C.cajan_24941, C.cajan_48201, C.cajan_07363, C.cajan_27922, C.cajan_25493, C.cajan_13547, C.cajan_16658, C.cajan_46250, C.cajan_24794, C.cajan_10959, C.cajan_26984,
C.cajan_29780, C.cajan_28782, C.cajan_08040, C.cajan_42841, C.cajan_00248, C.cajan_21471, C.cajan_43406, C.cajan_42794, C.cajan_26216, C.cajan_11984, C.cajan_25737, C.cajan_43877, C.cajan_09494, C.cajan_12597, C.cajan_32536, C.cajan_18845, C.cajan_45122, C.cajan_06199, C.cajan_23004, C.cajan_28651, C.cajan_02908, C.cajan_41674, C.cajan_15226, C.cajan_35187, C.cajan_35046,
C.cajan_30612, C.cajan_04270, C.cajan_35267, C.cajan_45961, C.cajan_36955, C.cajan_34911, C.cajan_31603, C.cajan_38186, C.cajan_03017, C.cajan_29094, C.cajan_39333, C.cajan_33920, C.cajan_32936, C.cajan_17407, C.cajan_06923, C.cajan_02930, C.cajan_39138, C.cajan_33492, C.cajan_20315, C.cajan_01956, C.cajan_27442, C.cajan_24548, C.cajan_38223, C.cajan_24133, C.cajan_00173,
C.cajan_25584, C.cajan_08437, C.cajan_29341, C.cajan_25352, C.cajan_04266, C.cajan_27680, C.cajan_47266, C.cajan_10231, C.cajan_13309, C.cajan_41755, C.cajan_11044, C.cajan_17099, C.cajan_09620, C.cajan_28449, C.cajan_27794, C.cajan_22564, C.cajan_40616, C.cajan_47501, C.cajan_20736, C.cajan_37827, C.cajan_45242, C.cajan_27113, C.cajan_23305, C.cajan_35847, C.cajan_01303,
C.cajan_30211, C.cajan_20086, C.cajan_42321, C.cajan_31638, C.cajan_11555, C.cajan_12308, C.cajan_35363, C.cajan_17593, C.cajan_44684, C.cajan_18007, C.cajan_09342, C.cajan_12349, C.cajan_33782, C.cajan_05258, C.cajan_20302, C.cajan_40094, C.cajan_41093, C.cajan_36811, C.cajan_40870, C.cajan_35292, C.cajan_07113, C.cajan_41297, C.cajan_24016, C.cajan_35130, C.cajan_37155,
C.cajan_19489, C.cajan_32873, C.cajan_00164, C.cajan_12657, C.cajan_06584, C.cajan_20014, C.cajan_48629, C.cajan_24333, C.cajan_22349, C.cajan_47163, C.cajan_00607, C.cajan_31775, C.cajan_12356, C.cajan_18809, C.cajan_20288, C.cajan_20775, C.cajan_01766, C.cajan_09737, C.cajan_05262, C.cajan_18812, C.cajan_40893, C.cajan_30089, C.cajan_27288, C.cajan_28538, C.cajan_05571,
C.cajan_34363, C.cajan_46132, C.cajan_23397, C.cajan_35761, C.cajan_34905, C.cajan_26114, C.cajan_06966, C.cajan_02951, C.cajan_40819, C.cajan_13873, C.cajan_36966, C.cajan_16196, C.cajan_05726, C.cajan_09150, C.cajan_24787, C.cajan_22142, C.cajan_36823, C.cajan_15097, C.cajan_05103, C.cajan_26968, C.cajan_15889, C.cajan_46609, C.cajan_39202, C.cajan_21027, C.cajan_25247,
C.cajan_05415, C.cajan_18781, C.cajan_09732, C.cajan_17698, C.cajan_28627, C.cajan_14729, C.cajan_41841, C.cajan_08899, C.cajan_34546, C.cajan_37671, C.cajan_08069, C.cajan_09495, C.cajan_05908, C.cajan_12271, C.cajan_23990, C.cajan_38312, C.cajan_36650, C.cajan_24313, C.cajan_19781, C.cajan_29942, C.cajan_04860, C.cajan_18782, C.cajan_11537, C.cajan_03240, C.cajan_04336,
C.cajan_10042, C.cajan_27555, C.cajan_41815, C.cajan_10365, C.cajan_12253, C.cajan_28943, C.cajan_00311, C.cajan_22572, C.cajan_05786, C.cajan_12489, C.cajan_37901, C.cajan_12467, C.cajan_20900, C.cajan_00042, C.cajan_04073, C.cajan_15435, C.cajan_30685, C.cajan_07038, C.cajan_34972, C.cajan_36795, C.cajan_43533, C.cajan_46772, C.cajan_19133, C.cajan_37846, C.cajan_47316,
C.cajan_40961, C.cajan_17944, C.cajan_36907, C.cajan_06168, C.cajan_30296, C.cajan_01748, C.cajan_01715, C.cajan_07416, C.cajan_42401, C.cajan_29496, C.cajan_14856, C.cajan_24918, C.cajan_21693, C.cajan_01238, C.cajan_12578, C.cajan_05121, C.cajan_02012, C.cajan_45332, C.cajan_43108, C.cajan_05512, C.cajan_41239, C.cajan_17902, C.cajan_47514, C.cajan_16208, C.cajan_36646,
C.cajan_43075, C.cajan_07532, C.cajan_29619, C.cajan_00982, C.cajan_04489, C.cajan_23089, C.cajan_07663, C.cajan_16174, C.cajan_43966, C.cajan_14625, C.cajan_04154, C.cajan_36808, C.cajan_01983, C.cajan_20765, C.cajan_02950, C.cajan_03520, C.cajan_24096, C.cajan_47265, C.cajan_27567, C.cajan_46822, C.cajan_30711, C.cajan_23768, C.cajan_44068, C.cajan_06300, C.cajan_21036,
C.cajan_09160, C.cajan_41797, C.cajan_36242, C.cajan_14653, C.cajan_14860, C.cajan_26226, C.cajan_27279, C.cajan_09621, C.cajan_46591, C.cajan_04418, C.cajan_25513, C.cajan_17711, C.cajan_15573, C.cajan_30688, C.cajan_05265, C.cajan_10378, C.cajan_04523, C.cajan_17671, C.cajan_27197, C.cajan_20871, C.cajan_25440, C.cajan_33635, C.cajan_11125, C.cajan_43604, C.cajan_04026,
C.cajan_31656, C.cajan_39503, C.cajan_06641, C.cajan_06906, C.cajan_27694, C.cajan_13160, C.cajan_26010, C.cajan_25478, C.cajan_39647, C.cajan_05288, C.cajan_13935, C.cajan_45639, C.cajan_43606, C.cajan_32988, C.cajan_20460, C.cajan_35477, C.cajan_20820, C.cajan_00317, C.cajan_40627, C.cajan_36351, C.cajan_17753, C.cajan_21918, C.cajan_13523, C.cajan_26931, C.cajan_08661,
C.cajan_27911, C.cajan_04067, C.cajan_36279, C.cajan_30468, C.cajan_28942, C.cajan_29412, C.cajan_03102, C.cajan_48226, C.cajan_29110, C.cajan_28602, C.cajan_46904, C.cajan_03071, C.cajan_48590, C.cajan_02204, C.cajan_31607, C.cajan_09440, C.cajan_16963, C.cajan_15113, C.cajan_06068, C.cajan_27975, C.cajan_31550, C.cajan_37006, C.cajan_12192, C.cajan_09984, C.cajan_17742,
C.cajan_31995, C.cajan_09217, C.cajan_02266, C.cajan_04729, C.cajan_09421, C.cajan_03688, C.cajan_12337, C.cajan_25243, C.cajan_12137, C.cajan_27295, C.cajan_27725, C.cajan_38601, C.cajan_27248, C.cajan_00795, C.cajan_24113, C.cajan_32357, C.cajan_41614, C.cajan_33631, C.cajan_33564, C.cajan_11928, C.cajan_40456, C.cajan_11638, C.cajan_00890, C.cajan_20010, C.cajan_18803,
C.cajan_46961, C.cajan_39002, C.cajan_32631, C.cajan_28600, C.cajan_11114, C.cajan_05394, C.cajan_27048, C.cajan_09780, C.cajan_03533, C.cajan_30995, C.cajan_44723, C.cajan_29266, C.cajan_19892, C.cajan_19346, C.cajan_19541, C.cajan_27266, C.cajan_45575, C.cajan_12378, C.cajan_06793, C.cajan_36098, C.cajan_00230, C.cajan_28139, C.cajan_39708, C.cajan_10706, C.cajan_25319,
C.cajan_32787, C.cajan_41588, C.cajan_32581, C.cajan_25324, C.cajan_27027, C.cajan_46912, C.cajan_46611, C.cajan_09970, C.cajan_41949, C.cajan_29084, C.cajan_24027, C.cajan_15491, C.cajan_07872, C.cajan_38830, C.cajan_17137, C.cajan_05349, C.cajan_46477, C.cajan_29902, C.cajan_05560, C.cajan_16323, C.cajan_01462, C.cajan_01941, C.cajan_40429, C.cajan_04649, C.cajan_22947,
C.cajan_01022, C.cajan_20466, C.cajan_34688, C.cajan_31832, C.cajan_28908, C.cajan_33876, C.cajan_36952, C.cajan_05127, C.cajan_38994, C.cajan_02449, C.cajan_44037, C.cajan_19620, C.cajan_22312, C.cajan_04228, C.cajan_19586, C.cajan_29820, C.cajan_03161, C.cajan_10678, C.cajan_37158, C.cajan_00046, C.cajan_47765, C.cajan_19242, C.cajan_08889, C.cajan_12805, C.cajan_28980,
C.cajan_31115, C.cajan_34476, C.cajan_43150, C.cajan_32167, C.cajan_29410, C.cajan_37860, C.cajan_43745, C.cajan_00358, C.cajan_36655, C.cajan_11093, C.cajan_09300, C.cajan_21856, C.cajan_08421, C.cajan_25406, C.cajan_41421, C.cajan_08016, C.cajan_29165, C.cajan_16327, C.cajan_11751, C.cajan_44027, C.cajan_35510, C.cajan_12301, C.cajan_30066, C.cajan_30051, C.cajan_00878,
C.cajan_18335, C.cajan_02661, C.cajan_17017, C.cajan_07188, C.cajan_14583, C.cajan_06723, C.cajan_43062, C.cajan_01004, C.cajan_01076, C.cajan_26228, C.cajan_18095, C.cajan_34833, C.cajan_01656, C.cajan_42178, C.cajan_35412, C.cajan_39922, C.cajan_13179, C.cajan_10903, C.cajan_07230, C.cajan_45621, C.cajan_09769, C.cajan_19656, C.cajan_00950, C.cajan_17260, C.cajan_40845,
C.cajan_40501, C.cajan_03637, C.cajan_09242, C.cajan_09008, C.cajan_07242, C.cajan_28337, C.cajan_12480, C.cajan_22128, C.cajan_29643, C.cajan_10538, C.cajan_29106, C.cajan_21252, C.cajan_02812, C.cajan_03994, C.cajan_18475, C.cajan_00252, C.cajan_23766, C.cajan_23118, C.cajan_08643, C.cajan_45578, C.cajan_22501, C.cajan_13410, C.cajan_00139, C.cajan_20766, C.cajan_11159,
C.cajan_23256, C.cajan_08481, C.cajan_10956, C.cajan_09938, C.cajan_23477, C.cajan_29395, C.cajan_00310, C.cajan_47698, C.cajan_43350, C.cajan_24757, C.cajan_25499, C.cajan_31681, C.cajan_48539, C.cajan_07617, C.cajan_35318, C.cajan_39724, C.cajan_11574, C.cajan_28823, C.cajan_04637, C.cajan_21396, C.cajan_38427, C.cajan_19430, C.cajan_23111, C.cajan_08560, C.cajan_42216,
C.cajan_11163, C.cajan_09635, C.cajan_31809, C.cajan_31260, C.cajan_41578, C.cajan_43053, C.cajan_24104, C.cajan_15562, C.cajan_14626, C.cajan_44133, C.cajan_28018, C.cajan_42333, C.cajan_13036, C.cajan_28933, C.cajan_34019, C.cajan_17932, C.cajan_20790, C.cajan_16619, C.cajan_04993, C.cajan_26687, C.cajan_04187, C.cajan_04889, C.cajan_06840, C.cajan_43445, C.cajan_17211,
C.cajan_17904, C.cajan_43668, C.cajan_14654, C.cajan_19172, C.cajan_06092, C.cajan_44057, C.cajan_09573, C.cajan_01177, C.cajan_27112, C.cajan_39687, C.cajan_35183, C.cajan_41268, C.cajan_08902, C.cajan_37921, C.cajan_11011, C.cajan_08535, C.cajan_25314, C.cajan_34937, C.cajan_18036, C.cajan_14902, C.cajan_44229, C.cajan_00418, C.cajan_17240, C.cajan_15260, C.cajan_42337,
C.cajan_32855, C.cajan_38775, C.cajan_00794, C.cajan_03983, C.cajan_21375, C.cajan_32158, C.cajan_00908, C.cajan_19380, C.cajan_29593, C.cajan_16129, C.cajan_07533, C.cajan_30865, C.cajan_26957, C.cajan_15038, C.cajan_32987, C.cajan_05263, C.cajan_33494, C.cajan_09065, C.cajan_34952, C.cajan_06350, C.cajan_02253, C.cajan_19339, C.cajan_12839, C.cajan_17924, C.cajan_07993,
C.cajan_07593, C.cajan_40411, C.cajan_25759, C.cajan_07549, C.cajan_02866, C.cajan_19583, C.cajan_15553, C.cajan_05145, C.cajan_07482, C.cajan_25796, C.cajan_21616, C.cajan_25905, C.cajan_19846, C.cajan_38551, C.cajan_29906, C.cajan_12785, C.cajan_21089, C.cajan_13711, C.cajan_35974, C.cajan_41408, C.cajan_18648, C.cajan_32947, C.cajan_20872, C.cajan_16639, C.cajan_41269,
C.cajan_20421, C.cajan_29239, C.cajan_47184, C.cajan_19798, C.cajan_45642, C.cajan_16557, C.cajan_17093, C.cajan_04111, C.cajan_39933, C.cajan_07966, C.cajan_30226, C.cajan_36094, C.cajan_13973, C.cajan_14371, C.cajan_15213, C.cajan_40830, C.cajan_23436, C.cajan_36949, C.cajan_02709, C.cajan_27865, C.cajan_44387, C.cajan_03726, C.cajan_36474, C.cajan_33092, C.cajan_06697,
C.cajan_07222, C.cajan_14720, C.cajan_13572, C.cajan_44746, C.cajan_02779, C.cajan_43128, C.cajan_31925, C.cajan_35185, C.cajan_21712, C.cajan_15312, C.cajan_30231, C.cajan_19175, C.cajan_14661, C.cajan_01204, C.cajan_33877, C.cajan_15240, C.cajan_09037, C.cajan_10861, C.cajan_37779, C.cajan_14863, C.cajan_25594, C.cajan_24514, C.cajan_33405, C.cajan_11852, C.cajan_15726,
C.cajan_09626, C.cajan_29022, C.cajan_42208, C.cajan_06753, C.cajan_00056, C.cajan_24531, C.cajan_13055, C.cajan_39260, C.cajan_21570, C.cajan_17065, C.cajan_16479, C.cajan_08152, C.cajan_07901, C.cajan_07570, C.cajan_17953, C.cajan_32296, C.cajan_08579, C.cajan_41905, C.cajan_06481, C.cajan_12775, C.cajan_48054, C.cajan_01649, C.cajan_19699, C.cajan_14685, C.cajan_17609,
C.cajan_10724, C.cajan_01120, C.cajan_39404, C.cajan_34069, C.cajan_03104, C.cajan_43410, C.cajan_02587, C.cajan_41412, C.cajan_12413, C.cajan_01282, C.cajan_11258, C.cajan_34687, C.cajan_36068, C.cajan_13182, C.cajan_19482, C.cajan_30661, C.cajan_39495, C.cajan_47360, C.cajan_32371, C.cajan_02641, C.cajan_42748, C.cajan_39785, C.cajan_07446, C.cajan_36517, C.cajan_25509,
C.cajan_13778, C.cajan_40790, C.cajan_44601, C.cajan_20508, C.cajan_26354, C.cajan_03207, C.cajan_02964, C.cajan_04616, C.cajan_11889, C.cajan_40626, C.cajan_25511, C.cajan_18909, C.cajan_35047, C.cajan_47746, C.cajan_42834, C.cajan_18425, C.cajan_39893, C.cajan_26137, C.cajan_23405, C.cajan_40928, C.cajan_31763, C.cajan_04061, C.cajan_09004, C.cajan_17141, C.cajan_04501,
C.cajan_37262, C.cajan_32571, C.cajan_12846, C.cajan_23509, C.cajan_42751, C.cajan_35065, C.cajan_03674, C.cajan_43060, C.cajan_13471, C.cajan_23215, C.cajan_34660, C.cajan_00061, C.cajan_31554, C.cajan_18954, C.cajan_19730, C.cajan_37260, C.cajan_28836, C.cajan_33195, C.cajan_19005, C.cajan_26986, C.cajan_27130, C.cajan_29012, C.cajan_01294, C.cajan_14655, C.cajan_29993,
C.cajan_24395, C.cajan_30399, C.cajan_12243, C.cajan_18870, C.cajan_13085, C.cajan_09138, C.cajan_39159, C.cajan_10803, C.cajan_41497, C.cajan_21679, C.cajan_19955, C.cajan_42406, C.cajan_47590, C.cajan_09598, C.cajan_20806, C.cajan_26567, C.cajan_16759, C.cajan_15891, C.cajan_30104, C.cajan_29532, C.cajan_26927, C.cajan_38197, C.cajan_06848, C.cajan_07916, C.cajan_40427,
C.cajan_00970, C.cajan_00517, C.cajan_29273, C.cajan_32927, C.cajan_37225, C.cajan_33115, C.cajan_11145, C.cajan_01456, C.cajan_26252, C.cajan_44039, C.cajan_31310, C.cajan_41533, C.cajan_29444, C.cajan_29617, C.cajan_44743, C.cajan_20576, C.cajan_16374, C.cajan_19729, C.cajan_30529, C.cajan_45212, C.cajan_00359, C.cajan_26953, C.cajan_22144, C.cajan_38304, C.cajan_41846,
C.cajan_15574, C.cajan_31923, C.cajan_01046, C.cajan_37783, C.cajan_31828, C.cajan_25026, C.cajan_10846, C.cajan_16437, C.cajan_45560, C.cajan_18748, C.cajan_40831, C.cajan_19770, C.cajan_36034, C.cajan_03826, C.cajan_23023, C.cajan_38581, C.cajan_39157, C.cajan_28273, C.cajan_48069, C.cajan_19472, C.cajan_20487, C.cajan_10798, C.cajan_18462, C.cajan_15167, C.cajan_30539,
C.cajan_26857, C.cajan_32361, C.cajan_07683, C.cajan_30511, C.cajan_16574, C.cajan_30717, C.cajan_22948, C.cajan_44359, C.cajan_27582, C.cajan_08990, C.cajan_00984, C.cajan_34956, C.cajan_27702, C.cajan_28821, C.cajan_03522, C.cajan_13184, C.cajan_19575, C.cajan_45040, C.cajan_28392, C.cajan_06613, C.cajan_12638, C.cajan_36394, C.cajan_26893, C.cajan_14055, C.cajan_24902,
C.cajan_09290, C.cajan_43346, C.cajan_43609, C.cajan_32953, C.cajan_18705, C.cajan_20776, C.cajan_09789, C.cajan_30677, C.cajan_10697, C.cajan_19539, C.cajan_26173, C.cajan_43344, C.cajan_12767, C.cajan_43314, C.cajan_31071, C.cajan_00323, C.cajan_32943, C.cajan_02863, C.cajan_10821, C.cajan_23207, C.cajan_23860, C.cajan_00433, C.cajan_28159, C.cajan_28334, C.cajan_02579,
C.cajan_10043, C.cajan_06365, C.cajan_18332, C.cajan_01827, C.cajan_18338, C.cajan_35236, C.cajan_08973, C.cajan_08714, C.cajan_22931, C.cajan_03185, C.cajan_20100, C.cajan_13369, C.cajan_10431, C.cajan_22959, C.cajan_33616, C.cajan_15672, C.cajan_22347, C.cajan_08897, C.cajan_12224, C.cajan_18787, C.cajan_11910, C.cajan_05642, C.cajan_10594, C.cajan_32280, C.cajan_10757,
C.cajan_29098, C.cajan_47211, C.cajan_15089, C.cajan_19178, C.cajan_36945, C.cajan_01789, C.cajan_42335, C.cajan_00561, C.cajan_36977, C.cajan_11560, C.cajan_36198, C.cajan_24394, C.cajan_42021, C.cajan_38787, C.cajan_29848, C.cajan_29816, C.cajan_26961, C.cajan_27640, C.cajan_04108, C.cajan_00698, C.cajan_29223, C.cajan_07289, C.cajan_05287, C.cajan_32103, C.cajan_29713,
C.cajan_10617, C.cajan_28085, C.cajan_09993, C.cajan_25611, C.cajan_06349, C.cajan_38094, C.cajan_07202, C.cajan_47847, C.cajan_19940, C.cajan_29346, C.cajan_13563, C.cajan_41188, C.cajan_32940, C.cajan_22532, C.cajan_31496, C.cajan_29429, C.cajan_40128, C.cajan_11617, C.cajan_30643, C.cajan_13159, C.cajan_03303, C.cajan_15597, C.cajan_18746, C.cajan_31695, C.cajan_02026,
C.cajan_05303, C.cajan_27016, C.cajan_08267, C.cajan_33424, C.cajan_38957, C.cajan_17887, C.cajan_36765, C.cajan_03723, C.cajan_04250, C.cajan_32731, C.cajan_44836, C.cajan_19789, C.cajan_18238, C.cajan_18217, C.cajan_01472, C.cajan_32608, C.cajan_20528, C.cajan_09735, C.cajan_14820, C.cajan_09524, C.cajan_04360, C.cajan_43387, C.cajan_36530, C.cajan_28489, C.cajan_28080,
C.cajan_09826, C.cajan_05576, C.cajan_35124, C.cajan_10145, C.cajan_24521, C.cajan_33012, C.cajan_13107, C.cajan_46809, C.cajan_34951, C.cajan_32582, C.cajan_37793, C.cajan_07336, C.cajan_31014, C.cajan_25148, C.cajan_27256, C.cajan_44289, C.cajan_36237, C.cajan_32479, C.cajan_02886, C.cajan_42805, C.cajan_40463, C.cajan_29871, C.cajan_23681, C.cajan_35760, C.cajan_20473,
C.cajan_46932, C.cajan_30380, C.cajan_19885, C.cajan_44046, C.cajan_13411, C.cajan_00464, C.cajan_19093, C.cajan_21223, C.cajan_39696, C.cajan_32906, C.cajan_24880, C.cajan_18532, C.cajan_36573, C.cajan_12722, C.cajan_06702, C.cajan_29673, C.cajan_23764, C.cajan_16042, C.cajan_26222, C.cajan_18190, C.cajan_47354, C.cajan_21330, C.cajan_11298, C.cajan_37850, C.cajan_46652,
C.cajan_14469, C.cajan_09974, C.cajan_03940, C.cajan_17857, C.cajan_32156, C.cajan_16162, C.cajan_43579, C.cajan_18871, C.cajan_32769, C.cajan_28566, C.cajan_08170, C.cajan_09614, C.cajan_13585, C.cajan_04737, C.cajan_15430, C.cajan_40516, C.cajan_06781, C.cajan_32074, C.cajan_41462, C.cajan_19379, C.cajan_40694, C.cajan_21140, C.cajan_33601, C.cajan_42814, C.cajan_48435,
C.cajan_44898, C.cajan_24147, C.cajan_04277, C.cajan_20939, C.cajan_38927, C.cajan_15267, C.cajan_36017, C.cajan_11940, C.cajan_24525, C.cajan_44105, C.cajan_20171, C.cajan_17635, C.cajan_36321, C.cajan_47145, C.cajan_44042, C.cajan_31034, C.cajan_42543, C.cajan_24540, C.cajan_16802, C.cajan_39256, C.cajan_16494, C.cajan_37146, C.cajan_16563, C.cajan_07378, C.cajan_20131,
C.cajan_37478, C.cajan_42198, C.cajan_24407, C.cajan_33948, C.cajan_46848, C.cajan_45928, C.cajan_35495, C.cajan_40473, C.cajan_44031, C.cajan_11660, C.cajan_05658, C.cajan_07619, C.cajan_18999, C.cajan_21698, C.cajan_32858, C.cajan_28994, C.cajan_30347, C.cajan_21313, C.cajan_26479, C.cajan_25593, C.cajan_20413, C.cajan_08217, C.cajan_15157, C.cajan_13065, C.cajan_15595,
C.cajan_05031, C.cajan_09299, C.cajan_05243, C.cajan_25411, C.cajan_05014, C.cajan_34118, C.cajan_13272, C.cajan_44436, C.cajan_39945, C.cajan_31951, C.cajan_43999, C.cajan_17751, C.cajan_27301, C.cajan_46587, C.cajan_13084, C.cajan_06187, C.cajan_20398, C.cajan_05027, C.cajan_08468, C.cajan_15579, C.cajan_45960, C.cajan_03088, C.cajan_09605, C.cajan_18319, C.cajan_15582,
C.cajan_21705, C.cajan_28507, C.cajan_23121, C.cajan_26000, C.cajan_46861, C.cajan_38052, C.cajan_05114, C.cajan_27255, C.cajan_39111, C.cajan_06072, C.cajan_28343, C.cajan_06998, C.cajan_40968, C.cajan_34221, C.cajan_00924, C.cajan_00808, C.cajan_19819, C.cajan_30782, C.cajan_32053, C.cajan_32351, C.cajan_08111, C.cajan_43190, C.cajan_04704, C.cajan_12270, C.cajan_22030,
C.cajan_33741, C.cajan_34344, C.cajan_00043, C.cajan_43280, C.cajan_07169, C.cajan_27615, C.cajan_37786, C.cajan_08901
